Spermidine biosynthesis in Xenorhabdus szentirmaii DSM 16338

Class: Amine and polyamine biosynthesis. Proteins placed by automatic annotation (unreviewed entries).

Sub-pathway: spermidine from putrescine
Step 1 of 1: spermidine synthase (EC 2.5.1.16). Genes: speE (XSR1_190034, W1IUH9)
  S-adenosyl 3-(methylsulfanyl)propylamine + putrescine = S-methyl-5'-thioadenosine + spermidine + H(+) [RHEA:12721]
